NAD(+) biosynthesis in Pseudoruegeria aquimaris

Class: Cofactor biosynthesis. Proteins placed by automatic annotation (unreviewed entries).

Sub-pathway: iminoaspartate from L-aspartate (oxidase route)
Step 1 of 1: L-aspartate oxidase (EC 1.4.3.16). Genes: nadB (PSA7680_01468, A0A1Y5S1S5)
  L-aspartate + O2 = iminosuccinate + H2O2 [RHEA:25876]

Sub-pathway: nicotinate D-ribonucleotide from nicotinate
Step 1 of 1: nicotinate phosphoribosyltransferase (EC 6.3.4.21). Genes: pncB (PSA7680_01340, A0A1Y5S0Y2)
  5-phospho-alpha-D-ribose 1-diphosphate + nicotinate + ATP + H2O = nicotinate beta-D-ribonucleotide + ADP + phosphate + diphosphate [RHEA:36163]

Sub-pathway: quinolinate from L-kynurenine
Step 2 of 3: kynureninase (EC 3.7.1.3). Genes: kynU (PSA7680_02732, A0A1Y5SZG7)
  L-kynurenine + H2O = anthranilate + L-alanine + H(+) [RHEA:16813]
  3-hydroxy-L-kynurenine + H2O = 3-hydroxyanthranilate + L-alanine + H(+) [RHEA:25143]

Sub-pathway: quinolinate from iminoaspartate
Step 1 of 1: quinolinate synthase (EC 2.5.1.72). Genes: nadA (PSA7680_01469, A0A1Y5S2J9)
  iminosuccinate + dihydroxyacetone phosphate = quinolinate + phosphate + 2 H2O + H(+) [RHEA:25888]

Sub-pathway: nicotinate D-ribonucleotide from quinolinate
Step 1 of 1: nicotinate-nucleotide diphosphorylase (carboxylating) (EC 2.4.2.19). Genes: nadC (PSA7680_01467, A0A1Y5S5P1)
  nicotinate beta-D-ribonucleotide + CO2 + diphosphate = quinolinate + 5-phospho-alpha-D-ribose 1-diphosphate + 2 H(+) [RHEA:12733]

Sub-pathway: deamido-NAD(+) from nicotinate D-ribonucleotide
Step 1 of 1: nicotinate-nucleotide adenylyltransferase (EC 2.7.7.18). Genes: nadD (PSA7680_00465, A0A1Y5RHQ3)
  nicotinate beta-D-ribonucleotide + ATP + H(+) = deamido-NAD(+) + diphosphate [RHEA:22860]

Sub-pathway: NAD(+) from deamido-NAD(+) (L-Gln route)
Step 1 of 1: NAD(+) synthase (glutamine-hydrolyzing) (EC 6.3.5.1). Genes: nadE (PSA7680_00410, A0A1Y5REK4)
  deamido-NAD(+) + L-glutamine + ATP + H2O = L-glutamate + AMP + diphosphate + NAD(+) + H(+) [RHEA:24384]
